Protoporphyrin-IX biosynthesis in Panaeolus cyanescens

Class: Porphyrin-containing compound metabolism. Proteins placed by automatic annotation (unreviewed entries).

Sub-pathway: coproporphyrinogen-III from 5-aminolevulinate
Step 1 of 4: porphobilinogen synthase (EC 4.2.1.24). Genes: CVT24_007299 (A0A409VJ58)
  2 5-aminolevulinate = porphobilinogen + 2 H2O + H(+) [RHEA:24064]
Step 4 of 4: uroporphyrinogen decarboxylase (EC 4.1.1.37). Genes: CVT24_001983 (A0A409YHI1)
  uroporphyrinogen III + 4 H(+) = coproporphyrinogen III + 4 CO2 [RHEA:19865]

Sub-pathway: protoporphyrin-IX from protoporphyrinogen-IX
Step 1 of 1: protoporphyrinogen oxidase (EC 1.3.3.4). Genes: CVT24_009301 (A0A409Y864)
  protoporphyrinogen IX + 3 O2 = protoporphyrin IX + 3 H2O2 [RHEA:25576]

Not placed at a step:
Other members. Genes: CVT24_009078 (A0A409VDI6), CVT24_009186 (A0A409Y8P5), CVT24_002488 (A0A409YTN8)
